LPS core biosynthesis in Pararhodobacter marinus

Class: Bacterial outer membrane biogenesis. Proteins placed by automatic annotation (unreviewed entries).

Member: lipid IVA 3-deoxy-D-manno-octulosonic acid transferase (EC 2.4.99.12). Genes: C4N9_03995 (A0A2U2CGB3)
  lipid IVA (E. coli) + CMP-3-deoxy-beta-D-manno-octulosonate = alpha-Kdo-(2->6)-lipid IVA (E. coli) + CMP + H(+) [RHEA:28066]
